Urea degradation in Bacillus nakamurai

Class: Nitrogen metabolism. Proteins placed by automatic annotation (unreviewed entries).

Sub-pathway: CO(2) and NH(3) from urea (urease route)
Step 1 of 1: urease (EC 3.5.1.5). Genes: ureA (AXI58_01415, A0A150F4G4), ureC (AXI58_01425, A0A150F4G7), ureB (AXI58_01420, A0A150F6N3)
  urea + 2 H2O + H(+) = hydrogencarbonate + 2 NH4(+) [RHEA:20557]
